# Benzoate degradation - Myroides profundi
KEGG pathway mpw00362
Organism: Myroides profundi (Prokaryotes > Bacteria > Bacteroidota > Myroides)
Genes are placed on KEGG's reference pathway by orthology. The organism may not use every step.
Class: Metabolism > Xenobiotics biodegradation and metabolism

Reactions:
* Cyclohexane-1-carboxylate => trans-4-Hydroxycyclohexanecarboxylate. Cyclohexane-1-carboxylate + 2 Reduced ferredoxin + Oxygen + 2 H+ <=> trans-4-Hydroxycyclohexanecarboxylate + 2 Oxidized ferredoxin + H2O (R13327, EC 1.14.15.40). Catalysed by ferredoxin, 2Fe-2S: MPR_3423.
* 3-Oxoadipyl-CoA => Succinyl-CoA + Acetyl-CoA. Succinyl-CoA + Acetyl-CoA <=> CoA + 3-Oxoadipyl-CoA (R00829, EC 2.3.1.16). Catalysed by acetyl-CoA acyltransferase: MPR_1455.
* 3-Hydroxypimeloyl-CoA => 3-Oxopimeloyl-CoA. 3-Hydroxypimeloyl-CoA + NAD+ <=> 3-Oxopimeloyl-CoA + NADH + H+ (R05305, EC 1.1.1.35). Catalysed by 3-hydroxyacyl-CoA dehydrogenase: MPR_1456.
* 3-Oxopimeloyl-CoA => Glutaryl-CoA. 3-Oxopimeloyl-CoA + CoA <=> Glutaryl-CoA + Acetyl-CoA (R05586, EC 2.3.1.16). Catalysed by acetyl-CoA acyltransferase: MPR_1455.
* Glutaryl-CoA => Crotonoyl-CoA. Glutaryl-CoA + Electron-transferring flavoprotein <=> Crotonoyl-CoA + Reduced electron-transferring flavoprotein + CO2 (R02488, EC 1.3.8.6). Catalysed by glutaryl-CoA dehydrogenase: MPR_0296.
* (S)-3-Hydroxybutanoyl-CoA => Acetoacetyl-CoA. (S)-3-Hydroxybutanoyl-CoA + NADP+ <=> Acetoacetyl-CoA + NADPH + H+ (R01976, EC 1.1.1.157). Catalysed by 3-hydroxybutyryl-CoA dehydrogenase: MPR_2029.
* Acetoacetyl-CoA => Acetyl-CoA. 2 Acetyl-CoA <=> CoA + Acetoacetyl-CoA (R00238, EC 2.3.1.16, 2.3.1.9). Catalysed by acetyl-CoA C-acetyltransferase: MPR_0827, MPR_2814; acetyl-CoA acyltransferase: MPR_1455.

Compounds on the reference map, across all species:
Pyruvate; Acetyl-CoA; Oxaloacetate; Acetaldehyde; Catechol; Succinyl-CoA; Phenol; 4-Hydroxybenzoate; Benzoate; 2,3-Dihydroxybenzoate; 3,4-Dihydroxybenzoate; Acetoacetyl-CoA; Benzoyl-CoA; Glutaryl-CoA; Hydroquinone; 3-Hydroxybenzoate; 2-Hydroxy-2,4-pentadienoate; 2,5-Dihydroxybenzoate; 2-Hydroxymuconate semialdehyde; 3-Oxoadipate; Crotonoyl-CoA; Pimeloyl-CoA; (S)-3-Hydroxybutanoyl-CoA; 3-Carboxy-cis,cis-muconate; 2-Carboxy-2,5-dihydro-5-oxofuran-2-acetate; Benzene; Resorcinol; 2-Maleylacetate; 3-Oxoadipyl-CoA; Glutaconyl-1-CoA; cis,cis-Muconate; 2-Hydroxymuconate; 4-Methoxybenzoate; Benzene-1,2,4-triol; 4-Hydroxybenzoyl-CoA; gamma-Oxalocrotonate; 2-Oxo-2,3-dihydrofuran-5-acetate; 4-Hydroxy-2-oxopentanoate; 2-Pyrone-4,6-dicarboxylate; 3-Hydroxy-cis,cis-muconate; 4-Oxocyclohexanecarboxylate; cis-1,2-Dihydrobenzene-1,2-diol; 4-Carboxy-4-hydroxy-2-oxoadipate; (1E,3E)-4-Hydroxybuta-1,3-diene-1,2,4-tricarboxylate; trans-4-Hydroxycyclohexanecarboxylate; (1E)-4-Oxobut-1-ene-1,2,4-tricarboxylate; 3-Carboxy-2-hydroxymuconate semialdehyde; 4-Carboxy-2-hydroxymuconate semialdehyde; 3-Carboxy-2,5-dihydro-5-oxofuran-2-acetate; 2-Hydroxy-2-hydropyrone-4,6-dicarboxylate; Parapyruvate; 4-Methylene-2-oxoglutarate; (1R,6S)-1,6-Dihydroxycyclohexa-2,4-diene-1-carboxylate; Cyclohexa-1,5-diene-1-carbonyl-CoA; 2-Aminobenzenesulfonate; 3-Sulfocatechol; 3-Hydroxypimeloyl-CoA; 3-Oxopimeloyl-CoA; 6-Carboxyhex-2-enoyl-CoA; 6-Hydroxycyclohex-1-ene-1-carbonyl-CoA; Cyclohexa-2,5-diene-1-carbonyl-CoA; Cyclohexa-1,4-diene-1-carbonyl-CoA; Cyclohex-1-ene-1-carbonyl-CoA; 2-Hydroxycyclohexane-1-carbonyl-CoA; 2-Oxocyclohexane-1-carbonyl-CoA; 6-Oxocyclohex-1-ene-1-carbonyl-CoA; Cyclohexane-1-carboxylate; Cyclohexane-1-carbonyl-CoA; 5-Carboxy-2-pentenoyl-CoA; (S)-5-Oxo-2,5-dihydrofuran-2-acetate; 3,4-Didehydroadipyl-CoA; 3,4-Didehydroadipyl-CoA semialdehyde; 2,3-Epoxy-2,3-dihydrobenzoyl-CoA; 2,6-Dihydroxybenzoate; cis-4-Hydroxycyclohexane-1-carboxylate; 4-Oxocyclohex-2-ene-1-carboxylate; 4-Oxocyclohex-2,5-dienecarboxylate

Related pathways:
* Glycolysis / Gluconeogenesis; Citrate cycle (TCA cycle); Tyrosine metabolism; Phenylalanine metabolism; Folate biosynthesis
